Rsa1.0_05436.1_g00001.1 targets
Raphanus sativus, PlantRegMap

Method: promoter motif matches that lie in conserved elements or pass the FunTFBS conservation filter

Targets with a functional binding site (FunTFBS) (41):
Rsa1.0_00001.1_g00017.1 Rsa1.0_00038.1_g00017.1 Rsa1.0_00059.1_g00032.1 Rsa1.0_00105.1_g00028.1 Rsa1.0_00109.1_g00017.1 Rsa1.0_00113.1_g00019.1 Rsa1.0_00117.1_g00003.1 Rsa1.0_00135.1_g00022.1 Rsa1.0_00204.1_g00030.1 Rsa1.0_00226.1_g00005.1 Rsa1.0_00305.1_g00025.1 Rsa1.0_00343.1_g00014.1 Rsa1.0_00365.1_g00008.1 Rsa1.0_00365.1_g00009.1 Rsa1.0_00370.1_g00020.1 Rsa1.0_00413.1_g00002.1 Rsa1.0_00426.1_g00015.1 Rsa1.0_00460.1_g00024.1 Rsa1.0_00482.1_g00014.1 Rsa1.0_00586.1_g00003.1 Rsa1.0_00671.1_g00007.1 Rsa1.0_00879.1_g00006.1 Rsa1.0_00887.1_g00009.1 Rsa1.0_00898.1_g00007.1 Rsa1.0_00903.1_g00006.1
Rsa1.0_01005.1_g00010.1 Rsa1.0_01091.1_g00010.1 Rsa1.0_01201.1_g00007.1 Rsa1.0_01344.1_g00008.1 Rsa1.0_01451.1_g00007.1 Rsa1.0_01824.1_g00006.1 Rsa1.0_01895.1_g00008.1 Rsa1.0_02293.1_g00007.1 Rsa1.0_02960.1_g00002.1 Rsa1.0_03025.1_g00003.1 Rsa1.0_03258.1_g00001.1 Rsa1.0_03733.1_g00003.1 Rsa1.0_04300.1_g00001.1 Rsa1.0_06149.1_g00001.1 Rsa1.0_06939.1_g00002.1 Rsa1.0_06939.1_g00003.1

Targets with a motif in a conserved element (149):
Rsa1.0_00280.1_g00021.1 Rsa1.0_00792.1_g00013.1 Rsa1.0_00179.1_g00067.1 Rsa1.0_00107.1_g00005.1 Rsa1.0_00503.1_g00011.1 Rsa1.0_00611.1_g00003.1 Rsa1.0_00907.1_g00003.1 Rsa1.0_00938.1_g00017.1 Rsa1.0_00894.1_g00002.1 Rsa1.0_00011.1_g00010.1 Rsa1.0_01285.1_g00005.1 Rsa1.0_06154.1_g00003.1 Rsa1.0_00017.1_g00138.1 Rsa1.0_02300.1_g00003.1 Rsa1.0_01832.1_g00002.1 Rsa1.0_00354.1_g00028.1 Rsa1.0_00447.1_g00001.1 Rsa1.0_02321.1_g00003.1 Rsa1.0_00363.1_g00002.1 Rsa1.0_01866.1_g00004.1 Rsa1.0_05079.1_g00001.1 Rsa1.0_01154.1_g00005.1 Rsa1.0_06083.1_g00002.1 Rsa1.0_00168.1_g00022.1 Rsa1.0_04833.1_g00003.1
Rsa1.0_05944.1_g00001.1 Rsa1.0_00089.1_g00032.1 Rsa1.0_01896.1_g00003.1 Rsa1.0_00502.1_g00004.1 Rsa1.0_01042.1_g00007.1 Rsa1.0_00146.1_g00007.1 Rsa1.0_01692.1_g00003.1 Rsa1.0_00389.1_g00010.1 Rsa1.0_03346.1_g00006.1 Rsa1.0_01149.1_g00002.1 Rsa1.0_03107.1_g00006.1 Rsa1.0_02373.1_g00003.1 Rsa1.0_02599.1_g00001.1 Rsa1.0_00816.1_g00021.1 Rsa1.0_00080.1_g00016.1 Rsa1.0_02809.1_g00001.1 Rsa1.0_01388.1_g00003.1 Rsa1.0_00738.1_g00005.1 Rsa1.0_06366.1_g00001.1 Rsa1.0_01411.1_g00009.1 Rsa1.0_00168.1_g00009.1 Rsa1.0_00328.1_g00003.1 Rsa1.0_00136.1_g00015.1 Rsa1.0_00253.1_g00001.1 Rsa1.0_00487.1_g00017.1
Rsa1.0_00067.1_g00055.1 Rsa1.0_00522.1_g00011.1 Rsa1.0_00067.1_g00033.1 Rsa1.0_00230.1_g00016.1 Rsa1.0_02110.1_g00003.1 Rsa1.0_00339.1_g00019.1 Rsa1.0_00009.1_g00044.1 Rsa1.0_00684.1_g00002.1 Rsa1.0_03958.1_g00002.1 Rsa1.0_00728.1_g00011.1 Rsa1.0_00075.1_g00009.1 Rsa1.0_02946.1_g00002.1 Rsa1.0_00332.1_g00017.1 Rsa1.0_02849.1_g00005.1 Rsa1.0_00624.1_g00002.1 Rsa1.0_01844.1_g00005.1 Rsa1.0_00037.1_g00015.1 Rsa1.0_01258.1_g00005.1 Rsa1.0_00511.1_g00007.1 Rsa1.0_01883.1_g00006.1 Rsa1.0_00089.1_g00049.1 Rsa1.0_06083.1_g00003.1 Rsa1.0_00646.1_g00004.1 Rsa1.0_00327.1_g00018.1 Rsa1.0_01738.1_g00009.1
Rsa1.0_01509.1_g00005.1 Rsa1.0_00264.1_g00016.1 Rsa1.0_00056.1_g00045.1 Rsa1.0_00251.1_g00010.1 Rsa1.0_03566.1_g00004.1 Rsa1.0_06157.1_g00001.1 Rsa1.0_00113.1_g00022.1 Rsa1.0_02041.1_g00004.1 Rsa1.0_01588.1_g00011.1 Rsa1.0_00032.1_g00030.1 Rsa1.0_01424.1_g00005.1 Rsa1.0_00205.1_g00038.1 Rsa1.0_00123.1_g00037.1 Rsa1.0_00083.1_g00021.1 Rsa1.0_01504.1_g00010.1 Rsa1.0_00387.1_g00057.1 Rsa1.0_02870.1_g00004.1 Rsa1.0_00015.1_g00060.1 Rsa1.0_00015.1_g00047.1 Rsa1.0_00298.1_g00006.1 Rsa1.0_00144.1_g00016.1 Rsa1.0_01997.1_g00002.1 Rsa1.0_00080.1_g00017.1 Rsa1.0_00522.1_g00015.1 Rsa1.0_00782.1_g00005.1
Rsa1.0_01695.1_g00003.1 Rsa1.0_00690.1_g00012.1 Rsa1.0_00596.1_g00010.1 Rsa1.0_01191.1_g00003.1 Rsa1.0_01588.1_g00012.1 Rsa1.0_00086.1_g00026.1 Rsa1.0_01449.1_g00007.1 Rsa1.0_00150.1_g00022.1 Rsa1.0_00503.1_g00012.1 Rsa1.0_00609.1_g00003.1 Rsa1.0_01092.1_g00002.1 Rsa1.0_00502.1_g00008.1 Rsa1.0_02807.1_g00002.1 Rsa1.0_02625.1_g00003.1 Rsa1.0_00296.1_g00010.1 Rsa1.0_00224.1_g00043.1 Rsa1.0_01525.1_g00007.1 Rsa1.0_00269.1_g00019.1 Rsa1.0_00191.1_g00005.1 Rsa1.0_04756.1_g00002.1 Rsa1.0_00230.1_g00017.1 Rsa1.0_02117.1_g00007.1 Rsa1.0_00122.1_g00034.1 Rsa1.0_02688.1_g00006.1 Rsa1.0_02910.1_g00003.1
Rsa1.0_00230.1_g00005.1 Rsa1.0_03580.1_g00007.1 Rsa1.0_00018.1_g00006.1 Rsa1.0_00271.1_g00022.1 Rsa1.0_02117.1_g00008.1 Rsa1.0_03959.1_g00002.1 Rsa1.0_00522.1_g00019.1 Rsa1.0_01007.1_g00001.1 Rsa1.0_00740.1_g00023.1 Rsa1.0_01605.1_g00008.1 Rsa1.0_00470.1_g00001.1 Rsa1.0_02387.1_g00001.1 Rsa1.0_04142.1_g00001.1 Rsa1.0_00017.1_g00139.1 Rsa1.0_02962.1_g00002.1 Rsa1.0_02946.1_g00003.1 Rsa1.0_00038.1_g00034.1 Rsa1.0_01896.1_g00006.1 Rsa1.0_00720.1_g00010.1 Rsa1.0_01031.1_g00010.1 Rsa1.0_06465.1_g00003.1 Rsa1.0_02174.1_g00004.1 Rsa1.0_00106.1_g00003.1 Rsa1.0_00412.1_g00006.1
